Organism: Citrus clementina
Source: MapMan bin assignment (PLAZA 5.0)

Genes assigned to this bin (1):
- LOC18038007 (trafficking protein particle complex subunit 8)

MapMan bin: Vesicle trafficking > post-Golgi trafficking > vesicle tethering > TRAPP-III-complex-specific components > component TRAPPC8/TRS85
Identifier: 22.3.4.7.1
Parent bin: Vesicle trafficking > post-Golgi trafficking > vesicle tethering > TRAPP-III-complex-specific components
